A KEGG organism pathway
Organism: Microcoleus vaginatus (Prokaryotes > Bacteria > Cyanobacteriota > Microcoleus)
Projected from a reference pathway through KEGG orthologs, so not all of it need apply to this organism.

## Reaction sequence 1
1) Pimeloyl-[acyl-carrier protein] => 8-Amino-7-oxononanoate. Pimeloyl-[acyl-carrier protein] + L-Alanine <=> 8-Amino-7-oxononanoate + Acyl-carrier protein + CO2 (R10124, EC 2.3.1.47). Catalysed by 8-amino-7-oxononanoate synthase: bioF (D0A34_05025).
2) New starting compound: Pimeloyl-CoA => 8-Amino-7-oxononanoate. Pimeloyl-CoA + L-Alanine <=> 8-Amino-7-oxononanoate + CoA + CO2 (R03210, EC 2.3.1.47). Catalysed by 8-amino-7-oxononanoate synthase: bioF.
3) 8-Amino-7-oxononanoate => 7,8-Diaminononanoate. S-Adenosyl-L-methionine + 8-Amino-7-oxononanoate <=> S-Adenosyl-4-methylthio-2-oxobutanoate + 7,8-Diaminononanoate (R03231, EC 2.6.1.62). Catalysed by adenosylmethionine---8-amino-7-oxononanoate aminotransferase: bioA (D0A34_15555).
4) 7,8-Diaminononanoate => Dethiobiotin. ATP + 7,8-Diaminononanoate + CO2 <=> ADP + Orthophosphate + Dethiobiotin (R03182, EC 6.3.3.3). Catalysed by dethiobiotin synthetase: bioD (D0A34_19655).
5) Dethiobiotin => Biotin. Dethiobiotin + Sulfur donor + 2 S-Adenosyl-L-methionine + 2 e- + 2 H+ <=> Biotin + 2 L-Methionine + 2 5'-Deoxyadenosine (R01078, EC 2.8.1.6). Catalysed by biotin synthase: bioB (D0A34_15550).

## Reaction sequence 2 (genes listed for only part of it)
1) Malonyl-[acyl-carrier protein] => Malonyl-[acp] methyl ester. Reaction R09543. No gene is listed for this step.
2) Malonyl-[acp] methyl ester => 3-Ketoglutaryl-[acp] methyl ester. Malonyl-[acp] methyl ester + Malonyl-[acyl-carrier protein] <=> 3-Ketoglutaryl-[acp] methyl ester + CO2 + Acyl-carrier protein (R10115, EC 2.3.1.179). Catalysed by 3-oxoacyl-[acyl-carrier-protein] synthase II: D0A34_09045, fabF (D0A34_09275).
3) 3-Ketoglutaryl-[acp] methyl ester => 3-Hydroxyglutaryl-[acp] methyl ester. 3-Ketoglutaryl-[acp] methyl ester + NADPH + H+ <=> 3-Hydroxyglutaryl-[acp] methyl ester + NADP+ (R10116, EC 1.1.1.100). Catalysed by 3-oxoacyl-[acyl-carrier protein] reductase: D0A34_26855, fabG (D0A34_00795), D0A34_06195.
4) 3-Hydroxyglutaryl-[acp] methyl ester => Enoylglutaryl-[acp] methyl ester. 3-Hydroxyglutaryl-[acp] methyl ester <=> Enoylglutaryl-[acp] methyl ester + H2O (R10117, EC 4.2.1.59). Catalysed by 3-hydroxyacyl-[acyl-carrier-protein] dehydratase: fabZ (D0A34_10670).
5) Enoylglutaryl-[acp] methyl ester => Glutaryl-[acp] methyl ester. Enoylglutaryl-[acp] methyl ester + NADPH + H+ <=> Glutaryl-[acp] methyl ester + NADP+ (R10118, EC 1.3.1.10). Catalysed by enoyl-[acyl-carrier protein] reductase I: fabI (D0A34_26520).
6) Glutaryl-[acp] methyl ester => 3-Ketopimeloyl-[acp] methyl ester. Glutaryl-[acp] methyl ester + Malonyl-[acyl-carrier protein] <=> 3-Ketopimeloyl-[acp] methyl ester + CO2 + Acyl-carrier protein (R10119, EC 2.3.1.179). Catalysed by 3-oxoacyl-[acyl-carrier-protein] synthase II: D0A34_09045, fabF.
7) 3-Ketopimeloyl-[acp] methyl ester => 3-Hydroxypimeloyl-[acp] methyl ester. 3-Ketopimeloyl-[acp] methyl ester + NADPH + H+ <=> 3-Hydroxypimeloyl-[acp] methyl ester + NADP+ (R10120, EC 1.1.1.100). Catalysed by 3-oxoacyl-[acyl-carrier protein] reductase: D0A34_26855, fabG, D0A34_06195.
8) 3-Hydroxypimeloyl-[acp] methyl ester => Enoylpimeloyl-[acp] methyl ester. 3-Hydroxypimeloyl-[acp] methyl ester <=> Enoylpimeloyl-[acp] methyl ester + H2O (R10121, EC 4.2.1.59). Catalysed by 3-hydroxyacyl-[acyl-carrier-protein] dehydratase: fabZ.
9) Enoylpimeloyl-[acp] methyl ester => Pimeloyl-[acyl-carrier protein] methyl ester. Enoylpimeloyl-[acp] methyl ester + NADPH + H+ <=> Pimeloyl-[acyl-carrier protein] methyl ester + NADP+ (R10122, EC 1.3.1.10). Catalysed by enoyl-[acyl-carrier protein] reductase I: fabI.
10) Pimeloyl-[acyl-carrier protein] methyl ester => Pimeloyl-[acyl-carrier protein]. Reaction R09725. No gene is listed for this step.

## Further reactions
  8-Amino-7-(carboxyamino)nonanoate => Dethiobiotin. 8-Amino-7-(carboxyamino)nonanoate + ATP <=> Dethiobiotin + ADP + Orthophosphate (R12934, EC 6.3.3.3). Catalysed by dethiobiotin synthetase: bioD.
  Biotin => Biotinyl-5'-AMP. ATP + Biotin <=> Diphosphate + Biotinyl-5'-AMP (R01074, EC 6.3.4.15). Catalysed by BirA family transcriptional regulator, biotin operon repressor / biotin---[acetyl-CoA-carboxylase] ligase: D0A34_21085.
  Biotinyl-5'-AMP => Holo-[carboxylase]. Biotinyl-5'-AMP + Apo-[carboxylase] <=> AMP + Holo-[carboxylase] (R05145, EC 6.3.4.15). Catalysed by BirA family transcriptional regulator, biotin operon repressor / biotin---[acetyl-CoA-carboxylase] ligase: D0A34_21085.

This pathway is Biotin metabolism - Microcoleus vaginatus.
KEGG pathway mvag00780
Class: Metabolism > Metabolism of cofactors and vitamins

## Modules complete in this genome
  Biotin biosynthesis, pimeloyl-ACP/CoA => biotin (M00123)
